Organism: Kutzneria buriramensis. Proteins placed by automatic annotation (unreviewed entries).

Member: glutathione gamma-glutamate hydrolase (EC 3.4.19.13); gamma-glutamyltransferase (EC 2.3.2.2). Genes: BCF44_118166 (A0A3E0GZD5)
  an S-substituted glutathione + H2O = an S-substituted L-cysteinylglycine + L-glutamate [RHEA:59468]
  glutathione + H2O = L-cysteinylglycine + L-glutamate [RHEA:28807]
  an N-terminal (5-L-glutamyl)-[peptide] + an alpha-amino acid = 5-L-glutamyl amino acid + an N-terminal L-alpha-aminoacyl-[peptide] [RHEA:23904]

Pathway: glutathione metabolism (sulfur metabolism) in Kutzneria buriramensis.
